A KEGG organism pathway
Organism: Buttiauxella selenatireducens (Prokaryotes > Bacteria > Enterobacteria > Buttiauxella)
Projected from a reference pathway through KEGG orthologs, so not all of it need apply to this organism.
Only part of this genome's gene assignments is listed here.

Reaction sequence 1 (genes listed for only part of it):
1) L-Lysine => Cadaverine. Reaction R00462.
2) Cadaverine => 5-Aminopentanal. Cadaverine + 2-Oxoglutarate <=> 5-Aminopentanal + L-Glutamate (R12214, EC 2.6.1.82). Catalysed by putrescine aminotransferase: ygjG (RHD99_02825).
3) 5-Aminopentanal => 5-Aminopentanoate. 5-Aminopentanal + NAD+ + H2O <=> 5-Aminopentanoate + NADH + H+ (R12215, EC 1.2.1.19). Catalysed by aminobutyraldehyde dehydrogenase: patD (RHD99_10325), patD (RHD99_11485).
4) 5-Aminopentanoate <=> 5-Oxopentanoate. 5-Aminopentanoate + 2-Oxoglutarate <=> 5-Oxopentanoate + L-Glutamate (R02274, EC 2.6.1.48). Catalysed by 4-aminobutyrate aminotransferase / (S)-3-amino-2-methylpropionate transaminase / 5-aminovalerate transaminase: gabT (RHD99_08180).
5) 5-Oxopentanoate <=> Glutarate. Reaction R02401.
6) Glutarate + 2-Oxoglutarate => (S)-2-Hydroxyglutarate + Succinate. Glutarate + 2-Oxoglutarate + Oxygen <=> (S)-2-Hydroxyglutarate + Succinate + CO2 (R12216, EC 1.14.11.64). Catalysed by glutarate dioxygenase: glaH (RHD99_10335).
7) (S)-2-Hydroxyglutarate => 2-Oxoglutarate. (S)-2-Hydroxyglutarate + Quinone <=> 2-Oxoglutarate + Hydroquinone (R12217, EC 1.1.5.13). Catalysed by (S)-2-hydroxyglutarate dehydrogenase: lhgO (RHD99_10340).

Further reactions:
* Crotonoyl-CoA => (S)-3-Hydroxybutanoyl-CoA. (S)-3-Hydroxybutanoyl-CoA <=> Crotonoyl-CoA + H2O (R03026, EC 4.2.1.17). Catalysed by enoyl-CoA hydratase: paaF (RHD99_11670); 3-hydroxyacyl-CoA dehydrogenase / enoyl-CoA hydratase / 3-hydroxybutyryl-CoA epimerase: fadJ (RHD99_06675); 3-hydroxyacyl-CoA dehydrogenase / enoyl-CoA hydratase / 3-hydroxybutyryl-CoA epimerase / enoyl-CoA isomerase: fadB (RHD99_22680).
* (S)-3-Hydroxybutanoyl-CoA <=> Acetoacetyl-CoA. (S)-3-Hydroxybutanoyl-CoA + NAD+ <=> Acetoacetyl-CoA + NADH + H+ (R01975, EC 1.1.1.35). Catalysed by 3-hydroxyacyl-CoA dehydrogenase / enoyl-CoA hydratase / 3-hydroxybutyryl-CoA epimerase: fadJ; 3-hydroxyacyl-CoA dehydrogenase / enoyl-CoA hydratase / 3-hydroxybutyryl-CoA epimerase / enoyl-CoA isomerase: fadB.
* Delta1-Piperideine-2-carboxylate => L-Pipecolate. L-Pipecolate + NADP+ <=> Delta1-Piperideine-2-carboxylate + NADPH + H+ (R02203, EC 1.5.1.21). Catalysed by delta1-piperideine-2-carboxylate reductase: RHD99_11805.
* [Dihydrolipoyllysine-residue succinyltransferase] S-glutaryldihydrolipoyllysine => Glutaryl-CoA. Glutaryl-CoA + Enzyme N6-(dihydrolipoyl)lysine <=> CoA + [Dihydrolipoyllysine-residue succinyltransferase] S-glutaryldihydrolipoyllysine (R02571, EC 2.3.1.61). Catalysed by 2-oxoglutarate dehydrogenase E2 component (dihydrolipoamide succinyltransferase): odhB (RHD99_07025).
* Enzyme N6-(dihydrolipoyl)lysine => Enzyme N6-(lipoyl)lysine. Enzyme N6-(dihydrolipoyl)lysine + NAD+ <=> Enzyme N6-(lipoyl)lysine + NADH + H+ (R07618, EC 1.8.1.4). Catalysed by dihydrolipoyl dehydrogenase: lpdA (RHD99_19940).

The pathway described above: Lysine degradation - Buttiauxella selenatireducens
KEGG pathway bsel00310
Class: Metabolism > Amino acid metabolism

Modules complete in this genome:
* Lysine degradation, bacteria, L-lysine => succinate (M00956)
